Menaquinone biosynthesis in Succinivibrio dextrinosolvens ASCUSBF53

Genome GCF_016747875.1 (Gammaproteobacteria); 6 of 12 orthologous groups present.

- MenH, 2-succinyl-6-hydroxy-2,4-cyclohexadiene-1-carboxylate synthase (COG0596; EC 4.2.99.20): JKJ12_RS01265 (WP_202108490.1, 264 aa)
  5-enolpyruvoyl-6-hydroxy-2-succinyl-cyclohex-3-ene-1-carboxylate = (1R,6R)-6-hydroxy-2-succinyl-cyclohexa-2,4-diene-1-carboxylate + pyruvate
- MenE/FadK, O-succinylbenzoic acid-CoA ligase (COG0318; EC 6.2.1.26): JKJ12_RS00310 (WP_202108387.1, 372 aa), JKJ12_RS05630 (WP_202109052.1, 564 aa), JKJ12_RS05895 (WP_202107617.1, 473 aa), JKJ12_RS11325 (WP_202108317.1, 469 aa)
  2-succinylbenzoate + ATP + CoA = 2-succinylbenzoyl-CoA + AMP + diphosphate
- MenB, 1,4-dihydroxy-2-naphthoyl-CoA synthase (COG0447; EC 4.1.3.36): JKJ12_RS00315 (WP_031491668.1, 271 aa)
  2-succinylbenzoyl-CoA + H(+) = 1,4-dihydroxy-2-naphthoyl-CoA + H2O
- FadM, 1,4-dihydroxy-2-naphthoyl-CoA hydrolase (COG0824; EC 3.1.2.28): JKJ12_RS05875 (WP_202107613.1, 149 aa), JKJ12_RS09145 (WP_202108064.1, 147 aa)
  1,4-dihydroxy-2-naphthoyl-CoA + H2O = 1,4-dihydroxy-2-naphthoate + CoA + H(+)
- MenA, 1,4-dihydroxy-2-naphthoate polyprenyltransferase (COG1575; EC 2.5.1.74): JKJ12_RS01560 (WP_202108520.1, 314 aa), JKJ12_RS01565 (WP_078927849.1, 312 aa)
  an all-trans-polyprenyl diphosphate + 1,4-dihydroxy-2-naphthoate + H(+) = a 2-demethylmenaquinol + CO2 + diphosphate
- MtnN, Futalosine hydrolase (COG0775; EC 3.2.2.26): JKJ12_RS02930 (WP_078929346.1, 236 aa)
  futalosine + H2O = dehypoxanthine futalosine + hypoxanthine
Not found in this genome: MenF (COG1169), MenD (COG1165), MenC (COG1441), MqnA (COG1427), Add (COG1816), MqnD (COG2107)
